Organism: Methylorubrum rhodinum. Proteins placed by automatic annotation (unreviewed entries).

Sub-pathway: AMP from IMP
Step 1 of 2: adenylosuccinate synthase (EC 6.3.4.4). Genes: purA (HNR00_004931, A0A840ZT19)
  IMP + L-aspartate + GTP = N(6)-(1,2-dicarboxyethyl)-AMP + GDP + phosphate + 2 H(+) [RHEA:15753]
Step 2 of 2: adenylosuccinate lyase (EC 4.3.2.2). Genes: HNR00_004934 (A0A840ZT07)
  (2S)-2-[5-amino-1-(5-phospho-beta-D-ribosyl)imidazole-4-carboxamido]succinate = 5-amino-1-(5-phospho-beta-D-ribosyl)imidazole-4-carboxamide + fumarate [RHEA:23920]
  N(6)-(1,2-dicarboxyethyl)-AMP = fumarate + AMP [RHEA:16853]

Pathway: AMP biosynthesis via de novo pathway (purine metabolism) in Methylorubrum rhodinum.
